A KEGG organism pathway
Organism: Muribaculum intestinale (Prokaryotes > Bacteria > Bacteroidota > Muribaculum)
The steps and any description are KEGG's general ones. This genome's genes are matched to them by orthology.

Reaction sequence 1
Step 1: 3-Phospho-D-glycerate => 3-Phosphonooxypyruvate. 3-Phospho-D-glycerate + NAD+ <=> 3-Phosphonooxypyruvate + NADH + H+ (R01513, EC 1.1.1.95). Catalysed by D-3-phosphoglycerate dehydrogenase / 2-oxoglutarate reductase: A4V02_07555.
Step 2: 3-Phosphonooxypyruvate => O-Phospho-L-serine. O-Phospho-L-serine + 2-Oxoglutarate <=> 3-Phosphonooxypyruvate + L-Glutamate (R04173, EC 2.6.1.52). Catalysed by phosphoserine aminotransferase: A4V02_07560.
Step 3: O-Phospho-L-serine => L-Serine. O-Phospho-L-serine + H2O <=> L-Serine + Orthophosphate (R00582, EC 3.1.3.3). Catalysed by phosphoserine phosphatase: A4V02_02980.

Reaction sequence 2 (genes listed for only part of it)
Step 1: D-Ribulose 5-phosphate + Formaldehyde => D-arabino-Hex-3-ulose 6-phosphate. Reaction R05338. No gene is listed for this step.
Step 2: D-arabino-Hex-3-ulose 6-phosphate => D-Fructose 6-phosphate. Reaction R05339. No gene is listed for this step.
Step 3: D-Fructose 6-phosphate => D-Fructose 1,6-bisphosphate. ATP + D-Fructose 6-phosphate <=> ADP + D-Fructose 1,6-bisphosphate (R00756, EC 2.7.1.11). Catalysed by 6-phosphofructokinase 1: A4V02_12705.
Step 4: D-Fructose 1,6-bisphosphate <=> D-Glyceraldehyde 3-phosphate. D-Fructose 1,6-bisphosphate <=> Glycerone phosphate + D-Glyceraldehyde 3-phosphate (R01068, EC 4.1.2.13). Catalysed by fructose-bisphosphate aldolase, class II: A4V02_09805.

Further reactions
* Glycine => L-Serine. 5,10-Methylenetetrahydrofolate + Glycine + H2O <=> Tetrahydrofolate + L-Serine (R00945, EC 2.1.2.1). Catalysed by glycine hydroxymethyltransferase: glyA (A4V02_11485).
* 2-Phospho-D-glycerate <=> Phosphoenolpyruvate. 2-Phospho-D-glycerate <=> Phosphoenolpyruvate + H2O (R00658, EC 4.2.1.11). Catalysed by enolase 1/2/3: A4V02_12900.
* Oxaloacetate => (S)-Malate. (S)-Malate + NAD+ <=> Oxaloacetate + NADH + H+ (R00342, EC 1.1.1.37). Catalysed by malate dehydrogenase: A4V02_05220, A4V02_09630.
* Acetate <=> Acetyl phosphate. ATP + Acetate <=> ADP + Acetyl phosphate (R00315, EC 2.7.2.1). Catalysed by acetate kinase: A4V02_06735.
* Acetyl phosphate <=> Acetyl-CoA. Acetyl-CoA + Orthophosphate <=> CoA + Acetyl phosphate (R00230, EC 2.3.1.8). Catalysed by phosphate acetyltransferase: A4V02_06730.
* Acetate <=> Acetyl-CoA. ATP + Acetate + CoA <=> AMP + Diphosphate + Acetyl-CoA (R00235, EC 6.2.1.1). Catalysed by acetyl-CoA synthetase: A4V02_13605.
* (2R)-3-Sulfolactate => 3-Sulfopyruvate. (2R)-3-Sulfolactate + NAD+ <=> 3-Sulfopyruvate + NADH + H+ (R07136, EC 1.1.1.37). Catalysed by malate dehydrogenase: A4V02_05220, A4V02_09630.
* D-Fructose 1,6-bisphosphate => D-Fructose 6-phosphate. D-Fructose 1,6-bisphosphate + H2O <=> D-Fructose 6-phosphate + Orthophosphate (R00762, EC 3.1.3.11). Catalysed by fructose-1,6-bisphosphatase III: A4V02_05390.
* L-Serine => 5,10-Methylenetetrahydromethanopterin. L-Serine + 5,6,7,8-Tetrahydromethanopterin <=> 5,10-Methylenetetrahydromethanopterin + Glycine + H2O (R09099, EC 2.1.2.1). Catalysed by glycine hydroxymethyltransferase: glyA.
* 2-Phospho-D-glycerate <=> 3-Phospho-D-glycerate (R01518, EC 5.4.2.11, 5.4.2.12). Catalysed by 2,3-bisphosphoglycerate-dependent phosphoglycerate mutase: gpmA (A4V02_02675); 2,3-bisphosphoglycerate-independent phosphoglycerate mutase: A4V02_10230; 2,3-bisphosphoglycerate-independent phosphoglycerate mutase: A4V02_01745.

Name of this pathway: Methane metabolism - Muribaculum intestinale
KEGG pathway pary00680
Class: Metabolism > Energy metabolism

Modules complete in this genome
* Serine biosynthesis, glycerate-3P => serine (M00020)
